# Protein modification > phosphorylation > CMGC protein kinase superfamily > protein kinase (RCK)

Organism: Punica granatum
Source: MapMan bin assignment (PLAZA 5.0)

Genes assigned to this bin (2):
- PGR031G1958
- PGR044G1955

Identifier: 18.4.3.7
Parent bin: Protein modification > phosphorylation > CMGC protein kinase superfamily
